DTDP-L-rhamnose biosynthesis in Flavobacterium fryxellicola

Class: Carbohydrate biosynthesis. Proteins placed by automatic annotation (unreviewed entries).

Member: dTDP-4-dehydrorhamnose 3,5-epimerase (EC 5.1.3.13). Genes: FBFR_13895 (A0A162NYR8), FBFR_01525 (A0A168AJB7)
  dTDP-4-dehydro-6-deoxy-alpha-D-glucose = dTDP-4-dehydro-beta-L-rhamnose [RHEA:16969]
Member: dTDP-4-dehydrorhamnose reductase (EC 1.1.1.133). Genes: FBFR_01520 (A0A168AJA4)
  dTDP-beta-L-rhamnose + NADP(+) = dTDP-4-dehydro-beta-L-rhamnose + NADPH + H(+) [RHEA:21796]
